A KEGG organism pathway
Organism: Firmicutes bacterium ASF500 (Prokaryotes > Bacteria > other Bacillota > unclassified Bacillota)
Genes are placed on KEGG's reference pathway by orthology. The organism may not use every step.
Only part of this genome's gene assignments is listed here.

## Reaction sequence 1
(1) Phosphatidylethanolamine => Phosphatidyl-N-methylethanolamine. S-Adenosyl-L-methionine + Phosphatidylethanolamine <=> S-Adenosyl-L-homocysteine + Phosphatidyl-N-methylethanolamine (R02056, EC 2.1.1.17). Catalysed by phosphatidylethanolamine/phosphatidyl-N-methylethanolamine N-methyltransferase: COQ5_1 (N510_000854).
(2) Phosphatidyl-N-methylethanolamine => Phosphatidyl-N-dimethylethanolamine. S-Adenosyl-L-methionine + Phosphatidyl-N-methylethanolamine <=> S-Adenosyl-L-homocysteine + Phosphatidyl-N-dimethylethanolamine (R03424, EC 2.1.1.71). Catalysed by phosphatidylethanolamine/phosphatidyl-N-methylethanolamine N-methyltransferase: COQ5_1.
(3) Phosphatidyl-N-dimethylethanolamine => Phosphatidylcholine. S-Adenosyl-L-methionine + Phosphatidyl-N-dimethylethanolamine <=> S-Adenosyl-L-homocysteine + Phosphatidylcholine (R01320, EC 2.1.1.71). Catalysed by phosphatidylethanolamine/phosphatidyl-N-methylethanolamine N-methyltransferase: COQ5_1.

## Further reactions
- Phosphatidate => CDP-diacylglycerol. CTP + Phosphatidate <=> Diphosphate + CDP-diacylglycerol (R01799, EC 2.7.7.41). Catalysed by phosphatidate cytidylyltransferase: cdsA (N510_000640).
- 1,2-Diacyl-sn-glycerol => Phosphatidate. ATP + 1,2-Diacyl-sn-glycerol <=> ADP + Phosphatidate (R02240, EC 2.7.1.107). Catalysed by diacylglycerol kinase (ATP): dagK_2 (N510_002796).
- sn-Glycerol 3-phosphate <=> Glycerone phosphate. sn-Glycerol 3-phosphate + NAD+ <=> Glycerone phosphate + NADH + H+ (R00842, EC 1.1.1.94). Catalysed by glycerol-3-phosphate dehydrogenase (NAD(P)+): gpsA (N510_003065).
- sn-Glycerol 3-phosphate <=> Glycerone phosphate. sn-Glycerol 3-phosphate + NADP+ <=> Glycerone phosphate + NADPH + H+ (R00844, EC 1.1.1.94). Catalysed by glycerol-3-phosphate dehydrogenase (NAD(P)+): gpsA.
- sn-Glycerol 3-phosphate => CDP-glycerol. CTP + sn-Glycerol 3-phosphate <=> Diphosphate + CDP-glycerol (R00856, EC 2.7.7.39). Catalysed by glycerol-3-phosphate cytidylyltransferase: tarD (N510_001661).
- sn-Glycerol 3-phosphate => 1-Acyl-sn-glycerol 3-phosphate. Acyl phosphate + sn-Glycerol 3-phosphate <=> 1-Acyl-sn-glycerol 3-phosphate + Orthophosphate (R12241, EC 2.3.1.275). Catalysed by acyl phosphate:glycerol-3-phosphate acyltransferase: plsY (N510_003066).
- CDP-diacylglycerol => Phosphatidylglycerophosphate. CDP-diacylglycerol + sn-Glycerol 3-phosphate <=> CMP + Phosphatidylglycerophosphate (R01801, EC 2.7.8.5). Catalysed by CDP-diacylglycerol---glycerol-3-phosphate 3-phosphatidyltransferase: pgsA (N510_003058).
- Phosphatidylglycerol => Cardiolipin. 2 Phosphatidylglycerol <=> Cardiolipin + Glycerol (R07390, EC 2.7.8.-). Catalysed by cardiolipin synthase A/B: ywiE (N510_000740).

Name of this pathway: Glycerophospholipid metabolism - Firmicutes bacterium ASF500
KEGG pathway fbs00564
Class: Metabolism > Lipid metabolism

## Modules complete in this genome
- Phosphatidylcholine (PC) biosynthesis, PE => PC (M00091)
